# Chloroalkane and chloroalkene degradation - Pseudomonas fulva
KEGG pathway pfv00625
Organism: Pseudomonas fulva (Prokaryotes > Bacteria > other Gammaproteobacteria > Pseudomonas)
Derived from the reference map by orthology, which does not show that the pathway is active here.
Class: Metabolism > Xenobiotics biodegradation and metabolism

## Reactions
  Formaldehyde => Formate. Formaldehyde + NAD+ + H2O <=> Formate + NADH + H+ (R00604, EC 1.2.1.46). Catalysed by glutathione-independent formaldehyde dehydrogenase: Psefu_4223.
  Chloroacetaldehyde => Chloroacetic acid. Chloroacetaldehyde + NAD+ + H2O <=> Chloroacetic acid + NADH + H+ (R05286, EC 1.2.1.3). Catalysed by aldehyde dehydrogenase (NAD+): Psefu_2044, Psefu_2050.
  trans-3-Chloro-2-propene-1-ol => trans-3-Chloroallyl aldehyde. trans-3-Chloro-2-propene-1-ol + NAD+ <=> trans-3-Chloroallyl aldehyde + NADH + H+ (R05233, EC 1.1.1.1). Catalysed by S-(hydroxymethyl)glutathione dehydrogenase / alcohol dehydrogenase: Psefu_3407; alcohol dehydrogenase, propanol-preferring: Psefu_4382.
  trans-3-Chloroallyl aldehyde => trans-3-Chloroacrylic acid. trans-3-Chloroallyl aldehyde + H2O <=> trans-3-Chloroacrylic acid + 2 H+ (R05237, EC 1.2.1.3). Catalysed by aldehyde dehydrogenase (NAD+): Psefu_2044, Psefu_2050.
  cis-3-Chloro-2-propene-1-ol => cis-3-Chloroallyl aldehyde. cis-3-Chloro-2-propene-1-ol + NAD+ <=> cis-3-Chloroallyl aldehyde + NADH + H+ (R05234, EC 1.1.1.1). Catalysed by S-(hydroxymethyl)glutathione dehydrogenase / alcohol dehydrogenase: Psefu_3407; alcohol dehydrogenase, propanol-preferring: Psefu_4382.
  cis-3-Chloroallyl aldehyde => cis-3-Chloroacrylic acid. cis-3-Chloroallyl aldehyde + H2O <=> cis-3-Chloroacrylic acid + 2 H+ (R05238, EC 1.2.1.3). Catalysed by aldehyde dehydrogenase (NAD+): Psefu_2044, Psefu_2050.

## Compounds on the reference map, across all species
CO2; Acetyl-CoA; Glyoxylate; Formate; Formaldehyde; Acetaldehyde; Glycolate; Oxalate; 3-Oxopropanoate; CO; Ethylene glycol; Acetylene; Dichloromethane; Ethylene; Ethylene oxide; trans-1,3-Dichloropropene; cis-1,3-Dichloropropene; trans-3-Chloro-2-propene-1-ol; cis-3-Chloro-2-propene-1-ol; trans-3-Chloroallyl aldehyde; trans-3-Chloroacrylic acid; cis-3-Chloroacrylic acid; 1,2-Dichloroethane; 2-Chloroethanol; Chloroacetaldehyde; Chloroacetic acid; Tetrachloroethene; Trichloroethene; trans-1,2-Dichloroethene; cis-1,2-Dichloroethene; Vinyl chloride; Trichloroethanol; TCE epoxide; Dichloroacetate; Trichloroacetate; Chloral; cis-3-Chloroallyl aldehyde; 1,1,1-Trichloroethane; 1,1-Dichloroethane; Chloroethane; Chloroethylene oxide; 2-Hydroxyethyl-CoM; 2-Chloro-2-hydroxyethyl-CoM

## Related pathways
  Pyruvate metabolism; Glyoxylate and dicarboxylate metabolism; Methane metabolism
